Organism: Danio rerio

Receptors in cell-cell communication lists:
- KLRK1_HCST: listed by CellChatDB; NKG2D signalling; cell-cell contact; PMID 24223577

Ligand: mhc1lia